Organism: Bifidobacterium aerophilum. Proteins placed by automatic annotation (unreviewed entries).

Sub-pathway: CoA from (R)-pantothenate
Step 1 of 5: pantothenate kinase (EC 2.7.1.33). Genes: coaX (GFD25_11300, A0A6N9Z835)
  (R)-pantothenate + ATP = (R)-4'-phosphopantothenate + ADP + H(+) [RHEA:16373]
Step 4 of 5: pantetheine-phosphate adenylyltransferase (EC 2.7.7.3). Genes: coaD (GFD25_10115, A0A6N9Z7F9)
  (R)-4'-phosphopantetheine + ATP + H(+) = 3'-dephospho-CoA + diphosphate [RHEA:19801]
Step 5 of 5: dephospho-CoA kinase (EC 2.7.1.24). Genes: coaE (GFD25_05040, A0A6N9Z5F5)
  3'-dephospho-CoA + ATP = ADP + CoA + H(+) [RHEA:18245]

Pathway: coenzyme A biosynthesis (cofactor biosynthesis) in Bifidobacterium aerophilum.
